Pathway: Lipoic acid metabolism - Candidatus Symbiobacter mobilis
KEGG pathway cbx00785
Organism: Candidatus Symbiobacter mobilis (Prokaryotes > Bacteria > Betaproteobacteria > Symbiobacter)
Projected from a reference pathway through KEGG orthologs, so not all of it need apply to this organism.
Class: Metabolism > Metabolism of cofactors and vitamins

Pyruvate oxidation, pyruvate => acetyl-CoA (module M00307, complete in this genome):
(1) Pyruvate + Thiamin diphosphate => 2-(alpha-Hydroxyethyl)thiamine diphosphate. Pyruvate + Thiamin diphosphate <=> 2-(alpha-Hydroxyethyl)thiamine diphosphate + CO2 (R00014, EC 1.2.4.1). Catalysed by pyruvate dehydrogenase E1 component: aceE (Cenrod_2158).
(2) 2-(alpha-Hydroxyethyl)thiamine diphosphate + Enzyme N6-(lipoyl)lysine <=> [Dihydrolipoyllysine-residue acetyltransferase] S-acetyldihydrolipoyllysine + Thiamin diphosphate (R03270, EC 1.2.4.1). Catalysed by pyruvate dehydrogenase E1 component: aceE.
(3) [Dihydrolipoyllysine-residue acetyltransferase] S-acetyldihydrolipoyllysine => Acetyl-CoA + Enzyme N6-(dihydrolipoyl)lysine. Acetyl-CoA + Enzyme N6-(dihydrolipoyl)lysine <=> CoA + [Dihydrolipoyllysine-residue acetyltransferase] S-acetyldihydrolipoyllysine (R02569, EC 2.3.1.12). Catalysed by pyruvate dehydrogenase E2 component (dihydrolipoyllysine-residue acetyltransferase): aceF (Cenrod_2157).
* Alternative to steps 1-3: Pyruvate => Acetyl-CoA. Pyruvate + CoA + NAD+ <=> Acetyl-CoA + CO2 + NADH + H+ (R00209, EC 1.2.1.104). Catalysed by pyruvate dehydrogenase E1 component: aceE; dihydrolipoyl dehydrogenase: Cenrod_0303; pyruvate dehydrogenase E2 component (dihydrolipoyllysine-residue acetyltransferase): aceF. Alternatively: 2 Reduced ferredoxin + Acetyl-CoA + CO2 + 2 H+ <=> 2 Oxidized ferredoxin + Pyruvate + CoA (R01196, EC 1.2.7.1). Catalysed by pyruvate ferredoxin oxidoreductase alpha subunit: porA (Cenrod_0416); pyruvate ferredoxin oxidoreductase beta subunit: porB (Cenrod_0415); pyruvate ferredoxin oxidoreductase gamma subunit: porG (Cenrod_0417).
(4) Enzyme N6-(dihydrolipoyl)lysine <=> Enzyme N6-(lipoyl)lysine. Enzyme N6-(dihydrolipoyl)lysine + NAD+ <=> Enzyme N6-(lipoyl)lysine + NADH + H+ (R07618, EC 1.8.1.4). Catalysed by dihydrolipoyl dehydrogenase: Cenrod_0303.

Lipoic acid biosynthesis, plants and bacteria, octanoyl-ACP => dihydrolipoyl-E2/H (module M00881, complete in this genome):
(1) Octanoyl-[acp] => [Lipoyl-carrier protein E2]-N6-octanoyl-L-lysine. Octanoyl-[acp] + Lipoyl-carrier protein E2 <=> [Lipoyl-carrier protein E2]-N6-octanoyl-L-lysine + Acyl-carrier protein (R12427, EC 2.3.1.181). Catalysed by lipoyl(octanoyl) transferase: lipB (Cenrod_2382).
(2) [Lipoyl-carrier protein E2]-N6-octanoyl-L-lysine => Enzyme N6-(dihydrolipoyl)lysine. [Lipoyl-carrier protein E2]-N6-octanoyl-L-lysine + [Fe-S] cluster scaffold protein carrying a [4Fe-4S]2+ cluster + 2 S-Adenosyl-L-methionine + 2 Reduced [2Fe-2S] ferredoxin + 8 H+ <=> Enzyme N6-(dihydrolipoyl)lysine + [Fe-S] cluster scaffold protein + 2 Hydrogen sulfide + 4 Fe2+ + 2 L-Methionine + 2 5'-Deoxyadenosine + 2 Oxidized [2Fe-2S] ferredoxin (R12423, EC 2.8.1.8). Catalysed by lipoyl synthase: lipA (Cenrod_2381).
(3) From the substrate of step 1: Octanoyl-[acp] => [Glycine cleavage system H]-N6-octanoyl-L-lysine. Octanoyl-[acp] + Glycine cleavage system H <=> [Glycine cleavage system H]-N6-octanoyl-L-lysine + Acyl-carrier protein (R12428, EC 2.3.1.181). Catalysed by lipoyl(octanoyl) transferase: lipB.
(4) [Glycine cleavage system H]-N6-octanoyl-L-lysine => Dihydrolipoylprotein. [Glycine cleavage system H]-N6-octanoyl-L-lysine + [Fe-S] cluster scaffold protein carrying a [4Fe-4S]2+ cluster + 2 S-Adenosyl-L-methionine + 2 Reduced [2Fe-2S] ferredoxin + 8 H+ <=> Dihydrolipoylprotein + [Fe-S] cluster scaffold protein + 2 Hydrogen sulfide + 4 Fe2+ + 2 L-Methionine + 2 5'-Deoxyadenosine + 2 Oxidized [2Fe-2S] ferredoxin (R12424, EC 2.8.1.8). Catalysed by lipoyl synthase: lipA.

Glycine cleavage system (module M00621, complete in this genome):
(1) Glycine + Lipoylprotein <=> [Protein]-S8-aminomethyldihydrolipoyllysine + CO2 (R03425, EC 1.4.4.2). Catalysed by glycine cleavage system P protein (glycine dehydrogenase): gcvP (Cenrod_2334).
(2) [Protein]-S8-aminomethyldihydrolipoyllysine + Tetrahydrofolate <=> Dihydrolipoylprotein + 5,10-Methylenetetrahydrofolate + Ammonia (R04125, EC 2.1.2.10). Catalysed by glycine cleavage system T protein (aminomethyltransferase): Cenrod_2096.
(3) Dihydrolipoylprotein <=> Lipoylprotein. Dihydrolipoylprotein + NAD+ <=> Lipoylprotein + NADH + H+ (R03815, EC 1.8.1.4). Catalysed by dihydrolipoyl dehydrogenase: Cenrod_0303.
(4) From the substrate of step 2: Glycine + Tetrahydrofolate => Ammonia + 5,10-Methylenetetrahydrofolate. Glycine + Tetrahydrofolate + NAD+ <=> 5,10-Methylenetetrahydrofolate + Ammonia + CO2 + NADH + H+ (R01221, EC 1.4.1.27). Catalysed by glycine cleavage system P protein (glycine dehydrogenase): gcvP; dihydrolipoyl dehydrogenase: Cenrod_0303; glycine cleavage system T protein (aminomethyltransferase): Cenrod_2096; glycine cleavage system H protein: gcvH (Cenrod_2333).

Further reactions:
* 2-Oxoglutarate + Thiamin diphosphate => 3-Carboxy-1-hydroxypropyl-ThPP. 2-Oxoglutarate + Thiamin diphosphate <=> 3-Carboxy-1-hydroxypropyl-ThPP + CO2 (R00621, EC 1.2.4.2). Catalysed by 2-oxoglutarate dehydrogenase E1 component: sucA (Cenrod_0301).
* 3-Carboxy-1-hydroxypropyl-ThPP + Enzyme N6-(lipoyl)lysine <=> [Dihydrolipoyllysine-residue succinyltransferase] S-succinyldihydrolipoyllysine + Thiamin diphosphate (R03316, EC 1.2.4.2). Catalysed by 2-oxoglutarate dehydrogenase E1 component: sucA.
* [Dihydrolipoyllysine-residue succinyltransferase] S-glutaryldihydrolipoyllysine => Enzyme N6-(dihydrolipoyl)lysine + Glutaryl-CoA. Glutaryl-CoA + Enzyme N6-(dihydrolipoyl)lysine <=> CoA + [Dihydrolipoyllysine-residue succinyltransferase] S-glutaryldihydrolipoyllysine (R02571, EC 2.3.1.61). Catalysed by 2-oxoglutarate dehydrogenase E2 component (dihydrolipoamide succinyltransferase): sucB (Cenrod_0302).
* [Dihydrolipoyllysine-residue succinyltransferase] S-succinyldihydrolipoyllysine => Succinyl-CoA + Enzyme N6-(dihydrolipoyl)lysine. Succinyl-CoA + Enzyme N6-(dihydrolipoyl)lysine <=> CoA + [Dihydrolipoyllysine-residue succinyltransferase] S-succinyldihydrolipoyllysine (R02570, EC 2.3.1.61). Catalysed by 2-oxoglutarate dehydrogenase E2 component (dihydrolipoamide succinyltransferase): sucB.

Modules complete in this genome:
* Glycine cleavage system (M00621)
* Pyruvate oxidation, pyruvate => acetyl-CoA (M00307)
* Lipoic acid biosynthesis, plants and bacteria, octanoyl-ACP => dihydrolipoyl-E2/H (M00881)
